L-threonine degradation via propanoate pathway in Megasphaera elsdenii DSM 20460

Class: Amino-acid degradation. Proteins placed by automatic annotation (unreviewed entries).

Sub-pathway: propanoate from L-threonine
Step 1 of 4: threonine ammonia-lyase (EC 4.3.1.19). Genes: MELS_1276 (G0VPW9)
  L-threonine = 2-oxobutanoate + NH4(+) [RHEA:22108]
